Organism: Natrinema longum. Proteins placed by automatic annotation (unreviewed entries).

Member: GTP cyclohydrolase IV (EC 3.5.4.39). Genes: mptA (J0X27_09350, A0A8A2U369)
  GTP + H2O = 7,8-dihydroneopterin 2',3'-cyclic phosphate + formate + diphosphate + H(+) [RHEA:25860]
Member: beta-ribofuranosylphenol 5'-phosphate synthase (EC 2.4.2.54). Genes: J0X27_05050 (A0A8A2UBT5)
  5-phospho-alpha-D-ribose 1-diphosphate + 4-hydroxybenzoate + H(+) = 4-(beta-D-ribofuranosyl)phenol 5'-phosphate + CO2 + diphosphate [RHEA:48556]

Pathway: 5,6,7,8-tetrahydromethanopterin biosynthesis (cofactor biosynthesis) in Natrinema longum.
